Pathway: Starch and sucrose metabolism - Blastococcus brunescens
KEGG pathway bbrg00500
Organism: Blastococcus brunescens (Prokaryotes > Bacteria > Actinomycetota > Blastococcus)
Genes are placed on KEGG's reference pathway by orthology. The organism may not use every step.
Class: Metabolism > Carbohydrate metabolism

## Glycogen degradation, glycogen => glucose-6P (module M00855, partly present)
1) Starch => D-Glucose 1-phosphate. Starch + Orthophosphate <=> Amylose + D-Glucose 1-phosphate (R02111, EC 2.4.1.1). Catalysed by glycogen phosphorylase: glgP (U6N30_22355); 4-alpha-glucanotransferase: malQ (U6N30_12795).
2) D-Glucose 1-phosphate <=> D-Glucose 6-phosphate (R08639, EC 5.4.2.2). Catalysed by phosphoglucomutase: U6N30_29520.

## Further reactions
D-Glucose 1-phosphate => ADP-glucose. ATP + D-Glucose 1-phosphate <=> Diphosphate + ADP-glucose (R00948, EC 2.7.7.27). Catalysed by glucose-1-phosphate adenylyltransferase: U6N30_01295, U6N30_04305.
Maltodextrin <=> 1-alpha-D-[(1->4)-alpha-D-Glucosyl](n-1)-alpha-D-glucopyranoside (R01824, EC 5.4.99.15). Catalysed by (1->4)-alpha-D-glucan 1-alpha-D-glucosylmutase: treY (U6N30_17825).
D-Glucose 6-phosphate <=> D-Fructose 6-phosphate (R00771, EC 5.3.1.9). Catalysed by glucose-6-phosphate isomerase: U6N30_17510.
alpha-Maltose 1-phosphate => Amylose. alpha-Maltose 1-phosphate + Amylose(n) <=> Orthophosphate + Amylose(n+2) (R09994, EC 2.4.99.16). Catalysed by starch synthase (maltosyl-transferring): U6N30_22370.
Starch <=> Dextrin + Maltose (R02112, EC 3.2.1.1). Catalysed by maltose alpha-D-glucosyltransferase / alpha-amylase: U6N30_22375.
Maltose => D-Glucose. Maltose + H2O <=> 2 D-Glucose (R00028, EC 3.2.1.20). Catalysed by alpha-glucosidase: U6N30_11650.
Maltose <=> alpha,alpha-Trehalose (R01557, EC 5.4.99.16). Catalysed by maltose alpha-D-glucosyltransferase / alpha-amylase: U6N30_22375.
Maltose => D-Glucose + Amylose. Amylose + n D-Glucose <=> n Maltose (R05196, EC 2.4.1.25). Catalysed by 4-alpha-glucanotransferase: malQ.
Maltose => alpha-Maltose 1-phosphate. ATP + Maltose <=> ADP + alpha-Maltose 1-phosphate (R09945, EC 2.7.1.175). Catalysed by maltokinase: U6N30_22385.
Dextrin => D-Glucose. Dextrin + H2O <=> D-Glucose + Dextrin (R01791, EC 3.2.1.10). Catalysed by oligo-1,6-glucosidase: U6N30_27630.
Maltodextrin => Maltose. Maltodextrin + H2O <=> Maltose (R11262, EC 3.2.1.1). Catalysed by maltose alpha-D-glucosyltransferase / alpha-amylase: U6N30_22375.
Sucrose => D-Glucose + D-Fructose. Sucrose + H2O <=> D-Fructose + D-Glucose (R00801, EC 3.2.1.10, 3.2.1.20). Catalysed by oligo-1,6-glucosidase: U6N30_27630; alpha-glucosidase: U6N30_11650.
D-Fructose => D-Fructose 6-phosphate. ATP + D-Fructose <=> ADP + D-Fructose 6-phosphate (R00760, EC 2.7.1.4). Catalysed by fructokinase: U6N30_20950.
Isomaltose => D-Glucose. Isomaltose + H2O <=> alpha-D-Glucose + D-Glucose (R01718, EC 3.2.1.10). Catalysed by oligo-1,6-glucosidase: U6N30_27630.
